Glycerophospholipid metabolism - Kinneretia aquatilis
KEGG pathway paqa00564
Organism: Kinneretia aquatilis (Prokaryotes > Bacteria > Betaproteobacteria > Roseateles)
Derived from the reference map by orthology, which does not show that the pathway is active here.
Class: Metabolism > Lipid metabolism

Phosphatidylethanolamine (PE) biosynthesis, PA => PS => PE (module M00093, complete in this genome):
1. Phosphatidate => CDP-diacylglycerol. CTP + Phosphatidate <=> Diphosphate + CDP-diacylglycerol (R01799, EC 2.7.7.41). Catalysed by phosphatidate cytidylyltransferase: K9V56_005740, K9V56_015460.
2. CDP-diacylglycerol => Phosphatidylserine. CDP-diacylglycerol + L-Serine <=> CMP + Phosphatidylserine (R01800, EC 2.7.8.8). Catalysed by CDP-diacylglycerol---serine O-phosphatidyltransferase: pssA (K9V56_002625), pssA (K9V56_007400).
3. Phosphatidylserine => Phosphatidylethanolamine. Phosphatidylserine <=> Phosphatidylethanolamine + CO2 (R02055, EC 4.1.1.65). Catalysed by phosphatidylserine decarboxylase: asd (K9V56_018950), asd (K9V56_022825).

Further reactions:
1,2-Diacyl-sn-glycerol => Phosphatidate. ATP + 1,2-Diacyl-sn-glycerol <=> ADP + Phosphatidate (R02240, EC 2.7.1.107). Catalysed by diacylglycerol kinase (ATP): K9V56_007360.
Phosphatidylcholine => Choline phosphate + 1,2-Diacyl-sn-glycerol. Phosphatidylcholine + H2O <=> 1,2-Diacyl-sn-glycerol + Choline phosphate (R01312, EC 3.1.4.3). Catalysed by phospholipase C: K9V56_002230, K9V56_006760.
sn-Glycero-3-phosphocholine => sn-Glycerol 3-phosphate + Choline. sn-Glycero-3-phosphocholine + H2O <=> Choline + sn-Glycerol 3-phosphate (R01030, EC 3.1.4.46). Catalysed by glycerophosphoryl diester phosphodiesterase: K9V56_005855, ugpQ (K9V56_006040), K9V56_016455.
sn-Glycerol 3-phosphate <=> Glycerone phosphate. sn-Glycerol 3-phosphate + NAD+ <=> Glycerone phosphate + NADH + H+ (R00842, EC 1.1.1.94). Catalysed by glycerol-3-phosphate dehydrogenase (NAD(P)+): K9V56_017030.
1-Acyl-sn-glycerol 3-phosphate => Phosphatidate. Phosphatidate + CoA <=> 1-Acyl-sn-glycerol 3-phosphate + Acyl-CoA (R02241, EC 2.3.1.51). Catalysed by 1-acyl-sn-glycerol-3-phosphate acyltransferase: K9V56_004495, K9V56_017090.
sn-Glycerol 3-phosphate <=> Glycerone phosphate. sn-Glycerol 3-phosphate + NADP+ <=> Glycerone phosphate + NADPH + H+ (R00844, EC 1.1.1.94). Catalysed by glycerol-3-phosphate dehydrogenase (NAD(P)+): K9V56_017030.
sn-Glycerol 3-phosphate <=> Glycerone phosphate. sn-Glycerol 3-phosphate + FAD <=> Glycerone phosphate + FADH2 (R00848, EC 1.1.5.3). Catalysed by glycerol-3-phosphate dehydrogenase: glpD (K9V56_002455).
sn-Glycerol 3-phosphate => 1-Acyl-sn-glycerol 3-phosphate. Acyl phosphate + sn-Glycerol 3-phosphate <=> 1-Acyl-sn-glycerol 3-phosphate + Orthophosphate (R12241, EC 2.3.1.275). Catalysed by acyl phosphate:glycerol-3-phosphate acyltransferase: plsY (K9V56_006865).
Phosphatidylethanolamine => Ethanolamine phosphate + 1,2-Diacyl-sn-glycerol. Phosphatidylethanolamine + H2O <=> 1,2-Diacyl-sn-glycerol + Ethanolamine phosphate (R02052, EC 3.1.4.3). Catalysed by phospholipase C: K9V56_002230, K9V56_006760.
sn-Glycero-3-phosphoethanolamine => Ethanolamine + sn-Glycerol 3-phosphate. sn-Glycero-3-phosphoethanolamine + H2O <=> Ethanolamine + sn-Glycerol 3-phosphate (R01470, EC 3.1.4.46). Catalysed by glycerophosphoryl diester phosphodiesterase: K9V56_005855, ugpQ, K9V56_016455.
CDP-diacylglycerol => Phosphatidylglycerophosphate. CDP-diacylglycerol + sn-Glycerol 3-phosphate <=> CMP + Phosphatidylglycerophosphate (R01801, EC 2.7.8.5). Catalysed by CDP-diacylglycerol---glycerol-3-phosphate 3-phosphatidyltransferase: pgsA (K9V56_009700).
Phosphatidylglycerophosphate => Phosphatidylglycerol. Phosphatidylglycerophosphate + H2O <=> Phosphatidylglycerol + Orthophosphate (R02029, EC 3.1.3.27). Catalysed by phosphatidylglycerophosphatase A: K9V56_021395.
Phosphatidylglycerol => 1,2-Diacyl-sn-glycerol + 1,2-Diacyl-sn-glycerol. Phosphatidylglycerol + H2O <=> 1,2-Diacyl-sn-glycerol + sn-Glycerol 3-phosphate (R02027, EC 3.1.4.3). Catalysed by phospholipase C: K9V56_002230, K9V56_006760.
Phosphatidylglycerol => Cardiolipin. 2 Phosphatidylglycerol <=> Cardiolipin + Glycerol (R07390, EC 2.7.8.-). Catalysed by cardiolipin synthase A/B: clsB (K9V56_015970).

Modules complete in this genome:
Phosphatidylethanolamine (PE) biosynthesis, PA => PS => PE (M00093)
